# Folate biosynthesis - Idiomarina piscisalsi
KEGG pathway ipi00790
Organism: Idiomarina piscisalsi (Prokaryotes > Bacteria > other Gammaproteobacteria > Idiomarina)
The steps and any description are KEGG's general ones. This genome's genes are matched to them by orthology.
Class: Metabolism > Metabolism of cofactors and vitamins

[Tetrahydrofolate biosynthesis, GTP => THF (module M00126, complete in this genome)]
1) GTP => Formamidopyrimidine nucleoside triphosphate. GTP + H2O <=> Formamidopyrimidine nucleoside triphosphate (R00428, EC 3.5.4.16). Catalysed by GTP cyclohydrolase IB: CEW91_10155.
2) Formamidopyrimidine nucleoside triphosphate => 2,5-Diaminopyrimidine nucleoside triphosphate. Formamidopyrimidine nucleoside triphosphate + H2O <=> 2,5-Diaminopyrimidine nucleoside triphosphate + Formate (R05046, EC 3.5.4.16). Catalysed by GTP cyclohydrolase IB: CEW91_10155.
3) 2,5-Diaminopyrimidine nucleoside triphosphate <=> 2,5-Diamino-6-(5'-triphosphoryl-3',4'-trihydroxy-2'-oxopentyl)-amino-4-oxopyrimidine (R05048, EC 3.5.4.16). Catalysed by GTP cyclohydrolase IB: CEW91_10155.
4) 2,5-Diamino-6-(5'-triphosphoryl-3',4'-trihydroxy-2'-oxopentyl)-amino-4-oxopyrimidine => 7,8-Dihydroneopterin 3'-triphosphate. 7,8-Dihydroneopterin 3'-triphosphate + H2O <=> 2,5-Diamino-6-(5'-triphosphoryl-3',4'-trihydroxy-2'-oxopentyl)-amino-4-oxopyrimidine (R04639, EC 3.5.4.16). Catalysed by GTP cyclohydrolase IB: CEW91_10155.
5) 7,8-Dihydroneopterin 3'-triphosphate => Dihydroneopterin phosphate. Reaction R04638. No gene is listed for this step.
6) Dihydroneopterin phosphate => 7,8-Dihydroneopterin. Reaction R04621. No gene is listed for this step.
Alternative to steps 5-6: 7,8-Dihydroneopterin 3'-triphosphate => 7,8-Dihydroneopterin. 7,8-Dihydroneopterin 3'-triphosphate + 3 H2O <=> 7,8-Dihydroneopterin + 3 Orthophosphate (R04620, EC 3.1.3.1). Catalysed by alkaline phosphatase: CEW91_02985; alkaline phosphatase D: CEW91_03170, CEW91_09795.
7) 7,8-Dihydroneopterin => 6-(Hydroxymethyl)-7,8-dihydropterin. 7,8-Dihydroneopterin <=> Glycolaldehyde + 6-(Hydroxymethyl)-7,8-dihydropterin (R03504, EC 4.1.2.25). Catalysed by 7,8-dihydroneopterin aldolase/epimerase/oxygenase: folB (CEW91_03185).
8) 6-(Hydroxymethyl)-7,8-dihydropterin => 6-Hydroxymethyl-7,8-dihydropterin diphosphate. ATP + 6-(Hydroxymethyl)-7,8-dihydropterin <=> AMP + 6-Hydroxymethyl-7,8-dihydropterin diphosphate (R03503, EC 2.7.6.3). Catalysed by 2-amino-4-hydroxy-6-hydroxymethyldihydropteridine diphosphokinase: folK (CEW91_01860), folK (CEW91_01950), folK (CEW91_03190), folK (CEW91_05070).
9) From the product of step 7: 6-(Hydroxymethyl)-7,8-dihydropterin => Dihydropteroate. 6-(Hydroxymethyl)-7,8-dihydropterin + 4-Aminobenzoate <=> Dihydropteroate + H2O (R03066, EC 2.5.1.15). Catalysed by dihydropteroate synthase: folP (CEW91_08245).
10) From the product of step 8: 6-Hydroxymethyl-7,8-dihydropterin diphosphate => Dihydropteroate. 6-Hydroxymethyl-7,8-dihydropterin diphosphate + 4-Aminobenzoate <=> Diphosphate + Dihydropteroate (R03067, EC 2.5.1.15). Catalysed by dihydropteroate synthase: folP.
11) Dihydropteroate => Dihydrofolate. ATP + Dihydropteroate + L-Glutamate <=> ADP + Orthophosphate + Dihydrofolate (R02237, EC 6.3.2.12, 6.3.2.17). Catalysed by dihydrofolate synthase / folylpolyglutamate synthase: CEW91_08470.
12) Dihydrofolate <=> Tetrahydrofolate. Tetrahydrofolate + NAD+ <=> Dihydrofolate + NADH + H+ (R00936, EC 1.5.1.3). Catalysed by dihydrofolate reductase: CEW91_10210; dihydromonapterin reductase / dihydrofolate reductase: CEW91_05065. Alternatively: Tetrahydrofolate + NADP+ <=> Dihydrofolate + NADPH + H+ (R00939, EC 1.5.1.3). Catalysed by dihydrofolate reductase: CEW91_10210; dihydromonapterin reductase / dihydrofolate reductase: CEW91_05065.

[PreQ1 biosynthesis, GTP => 7-Aminomethyl-7-deazaguanine (module M00988, partly present)]
1) GTP => Formamidopyrimidine nucleoside triphosphate. Reaction R00428 (CEW91_10155), as in step 1 of module M00126.
2) Formamidopyrimidine nucleoside triphosphate => 2,5-Diaminopyrimidine nucleoside triphosphate. Reaction R05046 (CEW91_10155), as in step 2 of module M00126.
3) 2,5-Diaminopyrimidine nucleoside triphosphate => 2,5-Diamino-6-(5'-triphosphoryl-3',4'-trihydroxy-2'-oxopentyl)-amino-4-oxopyrimidine. Reaction R05048 (CEW91_10155), as in step 3 of module M00126.
4) 2,5-Diamino-6-(5'-triphosphoryl-3',4'-trihydroxy-2'-oxopentyl)-amino-4-oxopyrimidine => 7,8-Dihydroneopterin 3'-triphosphate. Reaction R04639 (CEW91_10155), as in step 4 of module M00126.
5) 7,8-Dihydroneopterin 3'-triphosphate => 6-Carboxy-5,6,7,8-tetrahydropterin. Reaction R09959. No gene is listed for this step.
6) 6-Carboxy-5,6,7,8-tetrahydropterin => 7-Carboxy-7-carbaguanine. 6-Carboxy-5,6,7,8-tetrahydropterin <=> 7-Carboxy-7-carbaguanine + Ammonia (R10002, EC 4.3.99.3). Catalysed by 7-carboxy-7-deazaguanine synthase: CEW91_07905.
7) 7-Carboxy-7-carbaguanine => 7-Cyano-7-carbaguanine. 2 ATP + Ammonia + 7-Carboxy-7-carbaguanine <=> 2 AMP + 2 Diphosphate + 7-Cyano-7-carbaguanine (R09978, EC 6.3.4.20). Catalysed by 7-cyano-7-deazaguanine synthase: queC (CEW91_07910).
8) 7-Cyano-7-carbaguanine => 7-Aminomethyl-7-carbaguanine. 7-Aminomethyl-7-carbaguanine + 2 NADP+ <=> 7-Cyano-7-carbaguanine + 2 NADPH + 2 H+ (R07605, EC 1.7.1.13). Catalysed by 7-cyano-7-deazaguanine reductase: CEW91_07620.

[Further reactions]
GTP => 2,5-Diamino-6-(5-phospho-D-ribosylamino)pyrimidin-4(3H)-one. GTP + 4 H2O <=> Formate + 2,5-Diamino-6-(5-phospho-D-ribosylamino)pyrimidin-4(3H)-one + 2 Orthophosphate (R00425, EC 3.5.4.25). Catalysed by 3,4-dihydroxy 2-butanone 4-phosphate synthase / GTP cyclohydrolase II: ribB (CEW91_03770).
7,8-Dihydroneopterin => 7,8-Dihydroxanthopterin. 7,8-Dihydroneopterin + Oxygen <=> 7,8-Dihydroxanthopterin + Formate + Glycolaldehyde (R11037, EC 1.13.11.81). Catalysed by 7,8-dihydroneopterin aldolase/epimerase/oxygenase: folB.
7,8-Dihydroneopterin <=> 7,8-Dihydromonapterin (R11073, EC 5.1.99.8). Catalysed by 7,8-dihydroneopterin aldolase/epimerase/oxygenase: folB.
7,8-Dihydromonapterin => 5,6,7,8-Tetrahydromonapterin. 5,6,7,8-Tetrahydromonapterin + NADP+ <=> 7,8-Dihydromonapterin + NADPH + H+ (R11019, EC 1.5.1.50). Catalysed by dihydromonapterin reductase / dihydrofolate reductase: CEW91_05065.
Dihydrofolate <=> Folate. Dihydrofolate + NAD+ <=> Folate + NADH + H+ (R02235, EC 1.5.1.3). Catalysed by dihydrofolate reductase: CEW91_10210.
Folate => Tetrahydrofolate. Tetrahydrofolate + 2 NAD+ <=> Folate + 2 NADH + 2 H+ (R00937, EC 1.5.1.3). Catalysed by dihydrofolate reductase: CEW91_10210.
Tetrahydrofolate <=> THF-L-glutamate. ATP + Tetrahydrofolate + L-Glutamate <=> ADP + Orthophosphate + THF-L-glutamate (R00942, EC 6.3.2.17). Catalysed by dihydrofolate synthase / folylpolyglutamate synthase: CEW91_08470.
Folate => Tetrahydrofolate. Tetrahydrofolate + 2 NADP+ <=> Folate + 2 NADPH + 2 H+ (R00940, EC 1.5.1.3). Catalysed by dihydrofolate reductase: CEW91_10210.
Dihydrofolate <=> Folate. Dihydrofolate + NADP+ <=> Folate + NADPH + H+ (R02236, EC 1.5.1.3). Catalysed by dihydrofolate reductase: CEW91_10210.
Tetrahydrobiopterin => 4a-Hydroxytetrahydrobiopterin. L-Phenylalanine + Tetrahydrobiopterin + Oxygen <=> L-Tyrosine + 4a-Hydroxytetrahydrobiopterin (R07211, EC 1.14.16.1). Catalysed by phenylalanine-4-hydroxylase: CEW91_07085.
4a-Hydroxytetrahydrobiopterin => Dihydrobiopterin. 4a-Hydroxytetrahydrobiopterin <=> Dihydrobiopterin + H2O (R04734, EC 4.2.1.96). Catalysed by 4a-hydroxytetrahydrobiopterin dehydratase: CEW91_07080.
7,8-Dihydrobiopterin => Tetrahydrobiopterin. Tetrahydrobiopterin + NADP+ <=> 7,8-Dihydrobiopterin + NADPH + H+ (R11765, EC 1.5.1.3). Catalysed by dihydrofolate reductase: CEW91_10210.
Chorismate => 4-Amino-4-deoxychorismate. Chorismate + L-Glutamine <=> 4-Amino-4-deoxychorismate + L-Glutamate (R01716, EC 2.6.1.85). Catalysed by para-aminobenzoate synthetase component II: CEW91_01475; para-aminobenzoate synthetase component I: pabB (CEW91_04525).
4-Amino-4-deoxychorismate => 4-Aminobenzoate. 4-Amino-4-deoxychorismate <=> 4-Aminobenzoate + Pyruvate (R05553, EC 4.1.3.38). Catalysed by 4-amino-4-deoxychorismate lyase: pabC (CEW91_06030).
THF-polyglutamate <=> THF-polyglutamate. ATP + THF-polyglutamate(n) + L-Glutamate <=> ADP + Orthophosphate + THF-polyglutamate(n+1) (R04241, EC 6.3.2.17). Catalysed by dihydrofolate synthase / folylpolyglutamate synthase: CEW91_08470.

[Modules complete in this genome]
Tetrahydrofolate biosynthesis, GTP => THF (M00126)
